One subsystem of AGORA2 Achromobacter xylosoxidans ERR2221246, a genome-scale metabolic model of Achromobacter xylosoxidans ERR2221246, version 2.01: 182 reactions and 26 genes (part 1 of 2).

reaction | equation | compartment | EC | gene rule | PMID
14-methyl-hexa-decanoyl-ACP[acyl-carrier-protein] transferase | 14-methyl-hexa-decanoyl-ACP + Coenzyme A <=> acyl carrier protein + fa12coa,Anteiso-C17:0 CoA Anteisoheptadecanoyl-CoA | cytosol | 2.3.1.180 | ERR2221246.contigs.RAST.CDS.4211 or ERR2221246.contigs.RAST.CDS.5603 | -
2-methylbutanoyl-CoA[acyl-carrier-protein] transferase | 2-methylbutanoyl-CoA(4-) + acyl carrier protein <=> 2-methylbutanoyl-ACP,2-methylbutyryl-ACP + Coenzyme A | cytosol | 2.3.1.180 | ERR2221246.contigs.RAST.CDS.4211 or ERR2221246.contigs.RAST.CDS.5603 | -
12-methyl-tetra-decanoyl-ACP[acyl-carrier-protein] transferase | 12-methyl-tetra-decanoyl-ACP + Coenzyme A <=> acyl carrier protein + fa4coa,Anteiso-C15:0 CoA Anteisopentadecanoyl-CoA | cytosol | 2.3.1.180 | ERR2221246.contigs.RAST.CDS.4211 or ERR2221246.contigs.RAST.CDS.5603 | -
2-methylpropionyl-CoA[acyl-carrier-protein] transferase | acyl carrier protein + isobutyryl-CoA(4-) <=> 2-methylpropionyl-ACP,isobutyryl-ACP + Coenzyme A | cytosol | 2.3.1.180 | ERR2221246.contigs.RAST.CDS.5603 or ERR2221246.contigs.RAST.CDS.4211 | -
14-methyl-pentadecanoyl-ACP[acyl-carrier-protein] transferase | 14-methyl-pentadecanoyl-ACP + Coenzyme A <=> acyl carrier protein + fa6coa,Iso-C16:0 CoA Isohexadecanoyl-CoA | cytosol | 2.3.1.180 | ERR2221246.contigs.RAST.CDS.5603 or ERR2221246.contigs.RAST.CDS.4211 | -
15-methyl-hexa-decanoyl-ACP[acyl-carrier-protein] transferase | 15-methyl-hexa-decanoyl-ACP + Coenzyme A <=> acyl carrier protein + fa11coa, Iso-C17:0 CoA Isoheptadecanoyl-CoA | cytosol | 2.3.1.180 | ERR2221246.contigs.RAST.CDS.5603 or ERR2221246.contigs.RAST.CDS.4211 | -
13-methyl-tetra-decanoyl-ACP[acyl-carrier-protein] transferase | 13-methyl-tetra-decanoyl-ACP + Coenzyme A <=> acyl carrier protein + fa3coa,Iso-C15:0 CoA Isopentadecanoyl-CoA | cytosol | 2.3.1.180 | ERR2221246.contigs.RAST.CDS.5603 or ERR2221246.contigs.RAST.CDS.4211 | -
12-methyl-tridecanoyl-ACP[acyl-carrier-protein] transferase | 12-methyl-tridecanoyl-ACP + Coenzyme A <=> acyl carrier protein + fa1coa,Iso-C14:0 CoA Isotetradecanoyl-CoA | cytosol | 2.3.1.180 | ERR2221246.contigs.RAST.CDS.4211 or ERR2221246.contigs.RAST.CDS.5603 | -
3-methylbutanoyl-CoA[acyl-carrier-protein] transferase | acyl carrier protein + Isovaleryl-CoA <=> 3-methylbutanoyl-ACP,isovaleryl-ACP + Coenzyme A | cytosol | 2.3.1.180 | ERR2221246.contigs.RAST.CDS.4211 or ERR2221246.contigs.RAST.CDS.5603 | -
hexadecanoyl-ACP[acyl-carrier-protein] transferase | Coenzyme A + Palmitoyl-ACP (n-C16:0ACP) <=> acyl carrier protein + Palmitoyl-CoA (n-C16:0CoA) | cytosol | 2.3.1.180 | ERR2221246.contigs.RAST.CDS.4211 or ERR2221246.contigs.RAST.CDS.5603 | -
stearyl-ACP[acyl-carrier-protein] transferase | Coenzyme A + Octadecanoyl-ACP (n-C18:0ACP) <=> acyl carrier protein + Stearoyl-CoA (n-C18:0CoA) | cytosol | 2.3.1.180 | ERR2221246.contigs.RAST.CDS.5603 or ERR2221246.contigs.RAST.CDS.4211 | -
tetradecanoyl-ACP[acyl-carrier-protein] transferase | Coenzyme A + Myristoyl-ACP (n-C14:0ACP) <=> acyl carrier protein + Tetradecanoyl-CoA (n-C14:0CoA) | cytosol | 2.3.1.180 | ERR2221246.contigs.RAST.CDS.4211 or ERR2221246.contigs.RAST.CDS.5603 | -
myristoyl-1-acylglycerol-3-phosphate O-acyltransferase | 1-tetradecanoyl-sn-glycerol 3-phosphate + Tetradecanoyl-CoA (n-C14:0CoA) => Coenzyme A + 1,2-ditetradecanoyl-sn-glycerol 3-phosphate | cytosol | 2.3.1.51 | ERR2221246.contigs.RAST.CDS.2440 or ERR2221246.contigs.RAST.CDS.57 | -
CDP-diacylglycerol synthetase (n-C14:0) | CTP + proton + 1,2-ditetradecanoyl-sn-glycerol 3-phosphate => CDP-1,2-ditetradecanoylglycerol + Diphosphate | cytosol | 2.7.7.41 | ERR2221246.contigs.RAST.CDS.3687 | -
Phosphatidylglycerol synthase (n-C14:0) | CDP-1,2-ditetradecanoylglycerol + Glycerol 3-phosphate => CMP + proton + Phosphatidylglycerophosphate (ditetradecanoyl, n-C14:0) | cytosol | 2.7.8.5 | ERR2221246.contigs.RAST.CDS.595 | -
phosphatidylglycerol phosphate phosphatase (n-C14:0) | Water + Phosphatidylglycerophosphate (ditetradecanoyl, n-C14:0) => Phosphatidylglycerol (ditetradecanoyl, n-C14:0) + hydrogenphosphate | cytosol | 3.1.3.27 | ERR2221246.contigs.RAST.CDS.2772 or ERR2221246.contigs.RAST.CDS.4124 | -
myristoyl-cardiolipin synthase | 2 Phosphatidylglycerol (ditetradecanoyl, n-C14:0) <=> cardiolipin (tetratetradecanoyl, n-C14:0) + Glycerol | cytosol | 2.7.8.- | ERR2221246.contigs.RAST.CDS.4784 or ERR2221246.contigs.RAST.CDS.737 or ERR2221246.contigs.RAST.CDS.2554 or ERR2221246.contigs.RAST.CDS.3005 or ERR2221246.contigs.RAST.CDS.912 | -
palmitoyl-cardiolipin synthase | 2 Phosphatidylglycerol (dihexadecanoyl, n-C16:0) <=> cardiolipin (tetrahexadecanoyl, n-C16:0) + Glycerol | cytosol | 2.7.8.- | ERR2221246.contigs.RAST.CDS.2554 or ERR2221246.contigs.RAST.CDS.3005 or ERR2221246.contigs.RAST.CDS.912 or ERR2221246.contigs.RAST.CDS.4784 or ERR2221246.contigs.RAST.CDS.737 | -
stearoyl-cardiolipin synthase | 2 Phosphatidylglycerol (dioctadecanoyl, n-C18:0) <=> cardiolipin (tetraoctadecanoyl, n-C18:0) + Glycerol | cytosol | 2.7.8.- | ERR2221246.contigs.RAST.CDS.912 or ERR2221246.contigs.RAST.CDS.3005 or ERR2221246.contigs.RAST.CDS.2554 or ERR2221246.contigs.RAST.CDS.737 or ERR2221246.contigs.RAST.CDS.4784 | -
anteisopentadecanoyl-cardiolipin synthase | 2 Phosphatidylglycerol (12-methyl-tetradecanoyl, anteiso-C15) <=> cardiolipin (12-methyl-tetradecanoyl, anteiso-C15) + Glycerol | cytosol | 2.7.8.- | ERR2221246.contigs.RAST.CDS.2554 or ERR2221246.contigs.RAST.CDS.3005 or ERR2221246.contigs.RAST.CDS.912 or ERR2221246.contigs.RAST.CDS.4784 or ERR2221246.contigs.RAST.CDS.737 | -
anteisoheptadecanoyl-cardiolipin synthase | 2 Phosphatidylglycerol (14-methyl-hexadecanoyl, anteiso-C17) <=> cardiolipin (14-methyl-hexadecanoyl, anteiso-C17) + Glycerol | cytosol | 2.7.8.- | ERR2221246.contigs.RAST.CDS.3005 or ERR2221246.contigs.RAST.CDS.912 or ERR2221246.contigs.RAST.CDS.2554 or ERR2221246.contigs.RAST.CDS.737 or ERR2221246.contigs.RAST.CDS.4784 | -
isotetradecanoyl-cardiolipin synthase | 2 Phosphatidylglycerol (12-methyltridecanoyl, iso-C14) <=> cardiolipin (12-methyl-tridecanoyl, iso-C14) + Glycerol | cytosol | 2.7.8.- | ERR2221246.contigs.RAST.CDS.4784 or ERR2221246.contigs.RAST.CDS.737 or ERR2221246.contigs.RAST.CDS.2554 or ERR2221246.contigs.RAST.CDS.912 or ERR2221246.contigs.RAST.CDS.3005 | -
isopentadecanoyl-cardiolipin synthase | 2 Phosphatidylglycerol (13-methyltetradecanoyl, iso-C15) <=> cardiolipin (13-methyl-tetradecanoyl, iso-C15) + Glycerol | cytosol | 2.7.8.- | ERR2221246.contigs.RAST.CDS.912 or ERR2221246.contigs.RAST.CDS.3005 or ERR2221246.contigs.RAST.CDS.2554 or ERR2221246.contigs.RAST.CDS.737 or ERR2221246.contigs.RAST.CDS.4784 | -
isohexadecanoyl-cardiolipin synthase | 2 Phosphatidylglycerol (14-methylpentadecanoyl, iso-C16) <=> cardiolipin (14-methyl-pentadecanoyl, iso-C16) + Glycerol | cytosol | 2.7.8.- | ERR2221246.contigs.RAST.CDS.2554 or ERR2221246.contigs.RAST.CDS.912 or ERR2221246.contigs.RAST.CDS.3005 or ERR2221246.contigs.RAST.CDS.4784 or ERR2221246.contigs.RAST.CDS.737 | -
isoheptadecanoyl-cardiolipin synthase | 2 Phosphatidylglycerol (15-methyl-hexadecanoyl, iso-C17) <=> cardiolipin (15-methyl-hexadecanoyl, iso-C17) + Glycerol | cytosol | 2.7.8.- | ERR2221246.contigs.RAST.CDS.737 or ERR2221246.contigs.RAST.CDS.4784 or ERR2221246.contigs.RAST.CDS.912 or ERR2221246.contigs.RAST.CDS.3005 or ERR2221246.contigs.RAST.CDS.2554 | -
Glycerol dehydrogenase | Glycerol + Nicotinamide adenine dinucleotide => glycerone + proton + Nicotinamide adenine dinucleotide - reduced | cytosol | 1.1.1.6 | ERR2221246.contigs.RAST.CDS.4722 | -
Glycerol Kinase | ATP + Glycerol => ADP + Glycerol 3-phosphate + proton | cytosol | 2.7.1.30 | ERR2221246.contigs.RAST.CDS.1406 or ERR2221246.contigs.RAST.CDS.5245 | -
glycerol-3-phosphate acyltransferase (C12:0) | Dodecanoyl-ACP (n-C12:0ACP) + Glycerol 3-phosphate => 1-acyl-sn-glycerol 3-phosphate(2-) + acyl carrier protein | cytosol | 2.3.1.15 | ERR2221246.contigs.RAST.CDS.4209 and ERR2221246.contigs.RAST.CDS.3831 | -
1-tetradecanoyl-sn-glycerol 3-phosphate O-acyltransferase (n-C12:0) | 1-acyl-sn-glycerol 3-phosphate(2-) + Dodecanoyl-ACP (n-C12:0ACP) => acyl carrier protein + 1,2-didodecanoyl-sn-glycerol 3-phosphate | cytosol | 2.3.1.51 | ERR2221246.contigs.RAST.CDS.57 or ERR2221246.contigs.RAST.CDS.2440 | -
CDP-diacylglycerol synthetase (n-C12:0) | CTP + proton + 1,2-didodecanoyl-sn-glycerol 3-phosphate => CDP-1,2-didodecanoylglycerol + Diphosphate | cytosol | 2.7.7.41 | ERR2221246.contigs.RAST.CDS.3687 | -
Phosphatidylglycerol synthase (n-C12:0) | CDP-1,2-didodecanoylglycerol + Glycerol 3-phosphate => CMP + proton + Phosphatidylglycerophosphate (didodecanoyl, n-C12:0) | cytosol | 2.7.8.5 | ERR2221246.contigs.RAST.CDS.595 | -
phosphatidylglycerol phosphate phosphatase (n-C14:0) | Water + Phosphatidylglycerophosphate (didodecanoyl, n-C12:0) => Phosphatidylglycerol (didodecanoyl, n-C12:0) + hydrogenphosphate | cytosol | 3.1.3.27 | ERR2221246.contigs.RAST.CDS.2772 or ERR2221246.contigs.RAST.CDS.4124 | -
Phosphatidylserine syntase (n-C12:0) | CDP-1,2-didodecanoylglycerol + L-serine => CMP + proton + phosphatidylserine (didodecanoyl, n-C12:0) | cytosol | 2.7.8.8 | ERR2221246.contigs.RAST.CDS.4040 | -
Phosphatidylserine decarboxylase (n-C12:0) | proton + phosphatidylserine (didodecanoyl, n-C12:0) => Carbon dioxide + phosphatidylethanolamine (didodecanoyl, n-C12:0) | cytosol | 4.1.1.65 | ERR2221246.contigs.RAST.CDS.5670 | -
Lysophospholipase L1 (2-acylglycerophosphotidate, n-C12:0) | 1-acyl-sn-glycerol 3-phosphate(2-) + Water => laurate + Glycerol 3-phosphate + proton | cytosol | 3.1.1.5 | ERR2221246.contigs.RAST.CDS.1492 | -
glycerol-3-phosphate acyltransferase (C14:0) | Glycerol 3-phosphate + Myristoyl-ACP (n-C14:0ACP) => 1-tetradecanoyl-sn-glycerol 3-phosphate + acyl carrier protein | cytosol | 2.3.1.15 | ERR2221246.contigs.RAST.CDS.4209 and ERR2221246.contigs.RAST.CDS.3831 | -
1-tetradecanoyl-sn-glycerol 3-phosphate O-acyltransferase (n-C14:0) | 1-tetradecanoyl-sn-glycerol 3-phosphate + Myristoyl-ACP (n-C14:0ACP) => acyl carrier protein + 1,2-ditetradecanoyl-sn-glycerol 3-phosphate | cytosol | 2.3.1.51 | ERR2221246.contigs.RAST.CDS.57 or ERR2221246.contigs.RAST.CDS.2440 | -
Lysophospholipase L1 (2-acylglycerophosphotidate, n-C14:0) | 1-tetradecanoyl-sn-glycerol 3-phosphate + Water => Glycerol 3-phosphate + proton + tetradecanoate (n-C14:0) | cytosol | 3.1.1.5 | ERR2221246.contigs.RAST.CDS.1492 | -
glycerol-3-phosphate acyltransferase (C14:1) | Glycerol 3-phosphate + cis-tetradec-7-enoyl-[acyl-carrier protein] (n-C14:1) => 1-tetradec-7-enoyl-sn-glycerol 3-phosphate + acyl carrier protein | cytosol | 2.3.1.15 | ERR2221246.contigs.RAST.CDS.3831 and ERR2221246.contigs.RAST.CDS.4209 | -
1-tetradec-7-enoyl-sn-glycerol 3-phosphate O-acyltransferase (n-C14:1) | 1-tetradec-7-enoyl-sn-glycerol 3-phosphate + cis-tetradec-7-enoyl-[acyl-carrier protein] (n-C14:1) => acyl carrier protein + 1,2-ditetradec-7-enoyl-sn-glycerol 3-phosphate | cytosol | 2.3.1.51 | ERR2221246.contigs.RAST.CDS.57 or ERR2221246.contigs.RAST.CDS.2440 | -
CDP-diacylglycerol synthetase (n-C14:1) | CTP + proton + 1,2-ditetradec-7-enoyl-sn-glycerol 3-phosphate => CDP-1,2-ditetradec-7-enoylglycerol + Diphosphate | cytosol | 2.7.7.41 | ERR2221246.contigs.RAST.CDS.3687 | -
Phosphatidylglycerol synthase (n-C14:1) | CDP-1,2-ditetradec-7-enoylglycerol + Glycerol 3-phosphate => CMP + proton + Phosphatidylglycerophosphate (ditetradec-7-enoyl, n-C14:1) | cytosol | 2.7.8.5 | ERR2221246.contigs.RAST.CDS.595 | -
phosphatidylglycerol phosphate phosphatase (n-C14:1) | Water + Phosphatidylglycerophosphate (ditetradec-7-enoyl, n-C14:1) => Phosphatidylglycerol (ditetradec-7-enoyl, n-C14:1) + hydrogenphosphate | cytosol | 3.1.3.27 | ERR2221246.contigs.RAST.CDS.2772 or ERR2221246.contigs.RAST.CDS.4124 | -
Phosphatidylserine syntase (n-C14:1) | CDP-1,2-ditetradec-7-enoylglycerol + L-serine => CMP + proton + phosphatidylserine (ditetradec-7-enoyl, n-C14:1) | cytosol | 2.7.8.8 | ERR2221246.contigs.RAST.CDS.4040 | -
Phosphatidylserine decarboxylase (n-C14:1) | proton + phosphatidylserine (ditetradec-7-enoyl, n-C14:1) => Carbon dioxide + phosphatidylethanolamine (ditetradec-7-enoyl, n-C14:1) | cytosol | 4.1.1.65 | ERR2221246.contigs.RAST.CDS.5670 | -
Lysophospholipase L1 (2-acylglycerophosphotidate, n-C14:1) | 1-tetradec-7-enoyl-sn-glycerol 3-phosphate + Water => Glycerol 3-phosphate + proton + tetradecenoate (n-C14:1) | cytosol | 3.1.1.5 | ERR2221246.contigs.RAST.CDS.1492 | -
glycerol-3-phosphate acyltransferase (C16:0) | Glycerol 3-phosphate + Palmitoyl-ACP (n-C16:0ACP) => 1-hexadecanoyl-sn-glycerol 3-phosphate + acyl carrier protein | cytosol | 2.3.1.15 | ERR2221246.contigs.RAST.CDS.4209 and ERR2221246.contigs.RAST.CDS.3831 | -
palmitoyl-1-acylglycerol-3-phosphate O-acyltransferase | 1-hexadecanoyl-sn-glycerol 3-phosphate + Palmitoyl-CoA (n-C16:0CoA) => Coenzyme A + 1,2-dihexadecanoyl-sn-glycerol 3-phosphate | cytosol | 2.3.1.51 | ERR2221246.contigs.RAST.CDS.57 or ERR2221246.contigs.RAST.CDS.2440 | -
CDP-diacylglycerol synthetase (n-C16:0) | CTP + proton + 1,2-dihexadecanoyl-sn-glycerol 3-phosphate => CDP-1,2-dihexadecanoylglycerol + Diphosphate | cytosol | 2.7.7.41 | ERR2221246.contigs.RAST.CDS.3687 | -
Phosphatidylglycerol synthase (n-C16:0) | CDP-1,2-dihexadecanoylglycerol + Glycerol 3-phosphate => CMP + proton + Phosphatidylglycerophosphate (dihexadecanoyl, n-C16:0) | cytosol | 2.7.8.5 | ERR2221246.contigs.RAST.CDS.595 | -
phosphatidylglycerol phosphate phosphatase (n-C16:0) | Water + Phosphatidylglycerophosphate (dihexadecanoyl, n-C16:0) => Phosphatidylglycerol (dihexadecanoyl, n-C16:0) + hydrogenphosphate | cytosol | 3.1.3.27 | ERR2221246.contigs.RAST.CDS.2772 or ERR2221246.contigs.RAST.CDS.4124 | -
Phosphatidylserine syntase (n-C16:0) | CDP-1,2-dihexadecanoylglycerol + L-serine => CMP + proton + phosphatidylserine (dihexadecanoyl, n-C16:0) | cytosol | 2.7.8.8 | ERR2221246.contigs.RAST.CDS.4040 | -
Phosphatidylserine decarboxylase (n-C16:0) | proton + phosphatidylserine (dihexadecanoyl, n-C16:0) => Carbon dioxide + phosphatidylethanolamine (dihexadecanoyl, n-C16:0) | cytosol | 4.1.1.65 | ERR2221246.contigs.RAST.CDS.5670 | -
1-hexadecanoyl-sn-glycerol 3-phosphate O-acyltransferase (n-C16:0) | 1-hexadecanoyl-sn-glycerol 3-phosphate + Palmitoyl-ACP (n-C16:0ACP) => acyl carrier protein + 1,2-dihexadecanoyl-sn-glycerol 3-phosphate | cytosol | 2.3.1.51 | ERR2221246.contigs.RAST.CDS.57 or ERR2221246.contigs.RAST.CDS.2440 | -
Lysophospholipase L1 (2-acylglycerophosphotidate, n-C16:0) | 1-hexadecanoyl-sn-glycerol 3-phosphate + Water => Glycerol 3-phosphate + proton + Hexadecanoate (n-C16:0) | cytosol | 3.1.1.5 | ERR2221246.contigs.RAST.CDS.1492 | -
glycerol-3-phosphate acyltransferase (C16:1) | Glycerol 3-phosphate + cis-hexadec-9-enoyl-[acyl-carrier protein] (n-C16:1) => 1-hexadec-9-enoyl-sn-glycerol 3-phosphate + acyl carrier protein | cytosol | 2.3.1.15 | ERR2221246.contigs.RAST.CDS.3831 and ERR2221246.contigs.RAST.CDS.4209 | -
1-hexadec-7-enoyl-sn-glycerol 3-phosphate O-acyltransferase (n-C16:1) | 1-hexadec-9-enoyl-sn-glycerol 3-phosphate + cis-hexadec-9-enoyl-[acyl-carrier protein] (n-C16:1) => acyl carrier protein + 1,2-dihexadec-9-enoyl-sn-glycerol 3-phosphate | cytosol | 2.3.1.51 | ERR2221246.contigs.RAST.CDS.2440 or ERR2221246.contigs.RAST.CDS.57 | -
CDP-diacylglycerol synthetase (n-C16:1) | CTP + proton + 1,2-dihexadec-9-enoyl-sn-glycerol 3-phosphate => CDP-1,2-dihexadec-9-enoylglycerol + Diphosphate | cytosol | 2.7.7.41 | ERR2221246.contigs.RAST.CDS.3687 | -
Phosphatidylglycerol synthase (n-C16:1) | CDP-1,2-dihexadec-9-enoylglycerol + Glycerol 3-phosphate => CMP + proton + Phosphatidylglycerophosphate (dihexadec-9-enoyl, n-C16:1) | cytosol | 2.7.8.5 | ERR2221246.contigs.RAST.CDS.595 | -
phosphatidylglycerol phosphate phosphatase (n-C16:1) | Water + Phosphatidylglycerophosphate (dihexadec-9-enoyl, n-C16:1) => Phosphatidylglycerol (dihexadec-9-enoyl, n-C16:1) + hydrogenphosphate | cytosol | 3.1.3.27 | ERR2221246.contigs.RAST.CDS.2772 or ERR2221246.contigs.RAST.CDS.4124 | -
Phosphatidylserine syntase (n-C16:1) | CDP-1,2-dihexadec-9-enoylglycerol + L-serine => CMP + proton + phosphatidylserine (dihexadec-9-enoyl, n-C16:1) | cytosol | 2.7.8.8 | ERR2221246.contigs.RAST.CDS.4040 | -
Phosphatidylserine decarboxylase (n-C16:1) | proton + phosphatidylserine (dihexadec-9-enoyl, n-C16:1) => Carbon dioxide + phosphatidylethanolamine (dihexadec-9enoyl, n-C16:1) | cytosol | 4.1.1.65 | ERR2221246.contigs.RAST.CDS.5670 | -
Lysophospholipase L1 (2-acylglycerophosphotidate, n-C16:1) | 1-hexadec-9-enoyl-sn-glycerol 3-phosphate + Water => Glycerol 3-phosphate + proton + Hexadecenoate (n-C16:1) | cytosol | 3.1.1.5 | ERR2221246.contigs.RAST.CDS.1492 | -
glycerol-3-phosphate acyltransferase (C18:0) | Glycerol 3-phosphate + Octadecanoyl-ACP (n-C18:0ACP) => 1-octadecanoyl-sn-glycerol 3-phosphate + acyl carrier protein | cytosol | 2.3.1.15 | ERR2221246.contigs.RAST.CDS.3831 and ERR2221246.contigs.RAST.CDS.4209 | -
stearoyl-1-acylglycerol-3-phosphate O-acyltransferase | 1-octadecanoyl-sn-glycerol 3-phosphate + Stearoyl-CoA (n-C18:0CoA) => Coenzyme A + 1,2-dioctadecanoyl-sn-glycerol 3-phosphate | cytosol | 2.3.1.51 | ERR2221246.contigs.RAST.CDS.2440 or ERR2221246.contigs.RAST.CDS.57 | -
CDP-diacylglycerol synthetase (n-C18:0) | CTP + proton + 1,2-dioctadecanoyl-sn-glycerol 3-phosphate => CDP-1,2-dioctadecanoylglycerol + Diphosphate | cytosol | 2.7.7.41 | ERR2221246.contigs.RAST.CDS.3687 | -
Phosphatidylglycerol synthase (n-C18:0) | CDP-1,2-dioctadecanoylglycerol + Glycerol 3-phosphate => CMP + proton + Phosphatidylglycerophosphate (dioctadecanoyl, n-C18:0) | cytosol | 2.7.8.5 | ERR2221246.contigs.RAST.CDS.595 | -
phosphatidylglycerol phosphate phosphatase (n-C18:0) | Water + Phosphatidylglycerophosphate (dioctadecanoyl, n-C18:0) => Phosphatidylglycerol (dioctadecanoyl, n-C18:0) + hydrogenphosphate | cytosol | 3.1.3.27 | ERR2221246.contigs.RAST.CDS.2772 or ERR2221246.contigs.RAST.CDS.4124 | -
Phosphatidylserine syntase (n-C18:0) | CDP-1,2-dioctadecanoylglycerol + L-serine => CMP + proton + phosphatidylserine (dioctadecanoyl, n-C18:0) | cytosol | 2.7.8.8 | ERR2221246.contigs.RAST.CDS.4040 | -
Phosphatidylserine decarboxylase (n-C18:0) | proton + phosphatidylserine (dioctadecanoyl, n-C18:0) => Carbon dioxide + phosphatidylethanolamine (dioctadecanoyl, n-C18:0) | cytosol | 4.1.1.65 | ERR2221246.contigs.RAST.CDS.5670 | -
1-octadecanoyl-sn-glycerol 3-phosphate O-acyltransferase (n-C18:0) | 1-octadecanoyl-sn-glycerol 3-phosphate + Octadecanoyl-ACP (n-C18:0ACP) => acyl carrier protein + 1,2-dioctadecanoyl-sn-glycerol 3-phosphate | cytosol | 2.3.1.51 | ERR2221246.contigs.RAST.CDS.2440 or ERR2221246.contigs.RAST.CDS.57 | -
Lysophospholipase L1 (2-acylglycerophosphotidate, n-C18:0) | 1-octadecanoyl-sn-glycerol 3-phosphate + Water => Glycerol 3-phosphate + proton + octadecanoate (n-C18:0) | cytosol | 3.1.1.5 | ERR2221246.contigs.RAST.CDS.1492 | -
glycerol-3-phosphate acyltransferase (C18:1) | Glycerol 3-phosphate + cis-octadec-11-enoyl-[acyl-carrier protein] (n-C18:1) => 1-octadec-11-enoyl-sn-glycerol 3-phosphate + acyl carrier protein | cytosol | 2.3.1.15 | ERR2221246.contigs.RAST.CDS.3831 and ERR2221246.contigs.RAST.CDS.4209 | -
1-octadec-7-enoyl-sn-glycerol 3-phosphate O-acyltransferase (n-C18:1) | 1-octadec-11-enoyl-sn-glycerol 3-phosphate + cis-octadec-11-enoyl-[acyl-carrier protein] (n-C18:1) => acyl carrier protein + 1,2-dioctadec-11-enoyl-sn-glycerol 3-phosphate | cytosol | 2.3.1.51 | ERR2221246.contigs.RAST.CDS.2440 or ERR2221246.contigs.RAST.CDS.57 | -
CDP-diacylglycerol synthetase (n-C18:1) | CTP + proton + 1,2-dioctadec-11-enoyl-sn-glycerol 3-phosphate => CDP-1,2-dioctadec-11-enoylglycerol + Diphosphate | cytosol | 2.7.7.41 | ERR2221246.contigs.RAST.CDS.3687 | -
Phosphatidylglycerol synthase (n-C18:1) | CDP-1,2-dioctadec-11-enoylglycerol + Glycerol 3-phosphate => CMP + proton + Phosphatidylglycerophosphate (dioctadec-11-enoyl, n-C18:1) | cytosol | 2.7.8.5 | ERR2221246.contigs.RAST.CDS.595 | -
phosphatidylglycerol phosphate phosphatase (n-C18:1) | Water + Phosphatidylglycerophosphate (dioctadec-11-enoyl, n-C18:1) => Phosphatidylglycerol (dioctadec-11-enoyl, n-C18:1) + hydrogenphosphate | cytosol | 3.1.3.27 | ERR2221246.contigs.RAST.CDS.2772 or ERR2221246.contigs.RAST.CDS.4124 | -
Phosphatidylserine syntase (n-C18:1) | CDP-1,2-dioctadec-11-enoylglycerol + L-serine => CMP + proton + phosphatidylserine (dioctadec-11-enoyl, n-C18:1) | cytosol | 2.7.8.8 | ERR2221246.contigs.RAST.CDS.4040 | -
Phosphatidylserine decarboxylase (n-C18:1) | proton + phosphatidylserine (dioctadec-11-enoyl, n-C18:1) => Carbon dioxide + phosphatidylethanolamine (dioctadec-11-enoyl, n-C18:1) | cytosol | 4.1.1.65 | ERR2221246.contigs.RAST.CDS.5670 | -
Lysophospholipase L1 (2-acylglycerophosphotidate, n-C18:1) | 1-octadec-11-enoyl-sn-glycerol 3-phosphate + Water => Glycerol 3-phosphate + proton + octadecenoate (n-C18:1) | cytosol | 3.1.1.5 | ERR2221246.contigs.RAST.CDS.1492 | -
anteisopentadecanoyl-glycerol-3-phosphate O-acyltransferase | fa4coa,Anteiso-C15:0 CoA Anteisopentadecanoyl-CoA + Glycerol 3-phosphate + proton => 1-anteisopentadecanoyl-sn-glycerol 3-phosphate (12-methyl-tetradecanoyl, anteiso-C15) + Coenzyme A | cytosol | 2.3.1.15 | ERR2221246.contigs.RAST.CDS.3831 and ERR2221246.contigs.RAST.CDS.4209 | -
anteisopentadecanoyl-1-acylglycerol-3-phosphate O-acyltransferase | 1-anteisopentadecanoyl-sn-glycerol 3-phosphate (12-methyl-tetradecanoyl, anteiso-C15) + fa4coa,Anteiso-C15:0 CoA Anteisopentadecanoyl-CoA => Coenzyme A + proton + 1,2-dianteisopentadecanoyl-sn-glycerol 3-phosphate (12-methyl-tetradecanoyl, anteiso-C15) | cytosol | 2.3.1.51 | ERR2221246.contigs.RAST.CDS.2440 or ERR2221246.contigs.RAST.CDS.57 | -
anteisopentadecanoyl-phosphatidate cytidylyltransferase | CTP + proton + 1,2-dianteisopentadecanoyl-sn-glycerol 3-phosphate (12-methyl-tetradecanoyl, anteiso-C15) => CDP-1,2-dianteisopentadecanoylglycerol (12-methyl-tetradecanoyl, anteiso-C15) + Diphosphate | cytosol | 2.7.7.41 | ERR2221246.contigs.RAST.CDS.3687 | -
anteisopentadecanoyl-CDPdiacylglycerolsn-glycerol-3-phosphate 3-phosphatidyltransferase | CDP-1,2-dianteisopentadecanoylglycerol (12-methyl-tetradecanoyl, anteiso-C15) + Glycerol 3-phosphate => CMP + proton + Phosphatidylglycerophosphate (12-methyl-tetradecanoyl, anteiso-C15) | cytosol | 2.7.8.5 | ERR2221246.contigs.RAST.CDS.595 | -
anteisopentadecanoyl-Phosphatidylglycerophosphate phosphohydrolase | Water + Phosphatidylglycerophosphate (12-methyl-tetradecanoyl, anteiso-C15) => Phosphatidylglycerol (12-methyl-tetradecanoyl, anteiso-C15) + hydrogenphosphate | cytosol | 3.1.3.27 | ERR2221246.contigs.RAST.CDS.2772 or ERR2221246.contigs.RAST.CDS.4124 | -
anteisopentadecanoyl-CDPdiacylglycerol-serine O-phosphatidyltransferase | CDP-1,2-dianteisopentadecanoylglycerol (12-methyl-tetradecanoyl, anteiso-C15) + L-serine => CMP + proton + Phosphatidylserine (12-methyl-tetradecanoyl, anteiso-C15) | cytosol | 2.7.8.8 | ERR2221246.contigs.RAST.CDS.4040 | -
anteisopentadecanoyl-phosphatidylserine decarboxylase | proton + Phosphatidylserine (12-methyl-tetradecanoyl, anteiso-C15) => Carbon dioxide + Phosphatidylethanolamine (12-methyl-tetradecanoyl, anteiso-C15) | cytosol | 4.1.1.65 | ERR2221246.contigs.RAST.CDS.5670 | -
anteisoheptadecanoyl-glycerol-3-phosphate O-acyltransferase | fa12coa,Anteiso-C17:0 CoA Anteisoheptadecanoyl-CoA + Glycerol 3-phosphate => 1-anteisoheptadecanoyl-sn-glycerol 3-phosphate (14-methyl-hexadecanoyl, anteiso-C17) + Coenzyme A | cytosol | 2.3.1.15 | ERR2221246.contigs.RAST.CDS.3831 and ERR2221246.contigs.RAST.CDS.4209 | -
anteisoheptadecanoyl-1-acylglycerol-3-phosphate O-acyltransferase | 1-anteisoheptadecanoyl-sn-glycerol 3-phosphate (14-methyl-hexadecanoyl, anteiso-C17) + fa12coa,Anteiso-C17:0 CoA Anteisoheptadecanoyl-CoA => Coenzyme A + 1,2-dianteisoheptadecanoyl-sn-glycerol 3-phosphate (14-methyl-hexadecanoyl, anteiso-C17) | cytosol | 2.3.1.51 | ERR2221246.contigs.RAST.CDS.2440 or ERR2221246.contigs.RAST.CDS.57 | -
anteisoheptadecanoyl-phosphatidate cytidylyltransferase | CTP + proton + 1,2-dianteisoheptadecanoyl-sn-glycerol 3-phosphate (14-methyl-hexadecanoyl, anteiso-C17) => CDP-1,2-dianteisoheptadecanoylglycerol (14-methyl-hexadecanoyl, anteiso-C17) + Diphosphate | cytosol | 2.7.7.41 | ERR2221246.contigs.RAST.CDS.3687 | -

Subsystem: Glycerophospholipid metabolism